# Mycobacterium avium subsp. paratuberculosis LN219

Carbohydrate-active enzymes of this genome, by CAZy family (locus or protein name [GenBank protein]).
Taxonomy ID: 1770
Lineage: cellular organisms; Bacteria; Bacillati; Actinomycetota; Actinomycetes; Mycobacteriales; Mycobacteriaceae; Mycobacterium; Mycobacterium avium complex (MAC); Mycobacterium avium
Glycoside Hydrolases (GH) in 40 proteins; GlycosylTransferases (GT) in 51 proteins; Carbohydrate Esterases (CE) in 17 proteins; Carbohydrate-Binding Modules (CBM) in 5 proteins

GH3
  ACH515_00750 [XJS23999.1]
  ACH515_00430 [XJS23942.1]
GH5
  ACH515_18305 [XJS23071.1]
  ACH515_09495 [XJS25515.1]
GH6
  ACH515_18335 [XJS23077.1]
GH13
  ACH515_07080 [XJS25113.1]
  ACH515_13155 (TreY) [XJS22183.1]
  ACH515_01240 (TreS) [XJS24080.1]
  ACH515_11495 [XJS21893.1]
GH15
  ACH515_08205 [XJS25904.1]
  ACH515_12555 [XJS22085.1]
GH16
  ACH515_20015 [XJS23373.1]
  ACH515_11105 [XJS25783.1]
GH38
  ACH515_21715 [XJS23662.1]
GH57
  ACH515_03710 [XJS24514.1]
GH65
  ACH515_01425 [XJS24112.1]
GH76
  ACH515_20335 [XJS23425.1]
GH77
  ACH515_11940 (MalQ) [XJS21975.1]
GH92
  ACH515_21470 [XJS23626.1]
GH172
  ACH515_18010 [XJS23025.1]
GH176
  ACH515_15425 [XJS22564.1]
GH178
  ACH515_11085 [XJS25780.1]
GH183
  ACH515_18175 [XJS23050.1]
  ACH515_15375 [XJS22556.1]
  ACH515_18310 [XJS23072.1]
GHnc
  ACH515_14700 [XJS22445.1]
  ACH515_14620 [XJS26004.1]
  ACH515_06445 [XJS25006.1]
  ACH515_22735 [XJS26131.1]
  ACH515_11070 [XJS25777.1]
  ACH515_03995 (fragment) [XJS24564.1]
  ACH515_07575 [XJS25202.1]
  ACH515_07915 [XJS25253.1]
  ACH515_11395 (RpfC) (fragment) [XJS25960.1]
  ACH515_16730 [XJS22792.1]
  ACH515_15580 [XJS22589.1]
GT1
  ACH515_04730 [XJS24694.1]
  ACH515_11035 [XJS25771.1]
  ACH515_04830 [XJS24714.1]
  ACH515_03155 [XJS24414.1]
  ACH515_14780 (fragment) [XJS22459.1]
  ACH515_19785 [XJS23333.1]
  ACH515_14775 (fragment) [XJS22458.1]
GT2
  ACH515_21240 [XJS23587.1]
  ACH515_21895 (MftF) [XJS23696.1]
  ACH515_02020 (fragment) [XJS25821.1]
  ACH515_17505 [XJS22937.1]
  ACH515_18705 [XJS23139.1]
  ACH515_13340 [XJS22216.1]
  ACH515_02705 [XJS24337.1]
  ACH515_02720 [XJS24340.1]
  ACH515_18560 [XJS23112.1]
GT4
  ACH515_14805 (fragment) [XJS22463.1]
  ACH515_09110 [XJS25447.1]
  ACH515_09725 (PimB) [XJS25559.1]
  ACH515_20935 (MshA) [XJS23536.1]
  ACH515_03705 [XJS24513.1]
  ACH515_02810 [XJS24358.1]
  ACH515_00550 [XJS23965.1]
  ACH515_21335 [XJS23606.1]
  ACH515_15430 [XJS22565.1]
  ACH515_02725 [XJS24341.1]
  ACH515_14765 [XJS22457.1]
  ACH515_05630 [XJS24855.1]
  ACH515_11075 [XJS25778.1]
  ACH515_06380 (GlgA) [XJS24995.1]
GT9
  ACH515_02680 [XJS24333.1]
GT20
  ACH515_16805 [XJS22806.1]
GT28
  ACH515_09870 (MurG) [XJS25583.1]
GT35
  ACH515_07085 (GlgP) [XJS25114.1]
GT39
  ACH515_14860 [XJS26010.1]
GT51
  ACH515_17720 (Pona2) [XJS22973.1]
  ACH515_19130 [XJS23221.1]
GT53
  ACH515_18620 [XJS23123.1]
  ACH515_18625 (EmbB) [XJS23124.1]
  ACH515_18600 [XJS23119.1]
GT81
  ACH515_06355 [XJS24991.1]
GT83
  ACH515_12790 [XJS22121.1]
  ACH515_20020 [XJS23374.1]
GT85
  ACH515_18595 [XJS23118.1]
GT87
  ACH515_06080 [XJS24940.1]
  ACH515_09760 [XJS25565.1]
GT89
  ACH515_18690 (AftB) [XJS23136.1]
GT119
  ACH515_09865 (FtsW) [XJS25582.1]
  ACH515_19710 [XJS23319.1]
GTnc
  ACH515_02730 [XJS24342.1]
  ACH515_14770 [XJS26007.1]
CE1
  ACH515_01225 (Ag85C) [XJS24077.1]
  ACH515_18680 [XJS26067.1]
  ACH515_18685 (Ag85A) [XJS23135.1]
  ACH515_11385 (Ag85B) [XJS21875.1]
CE4
  ACH515_05710 [XJS24870.1]
CE5
  ACH515_07730 [XJS25227.1]
  ACH515_01760 [XJS25818.1]
  ACH515_18040 [XJS23030.1]
  ACH515_11005 [XJS25766.1]
  ACH515_11095 [XJS25782.1]
  ACH515_22300 [XJS23769.1]
  ACH515_12060 [XJS21996.1]
  ACH515_22295 [XJS26124.1]
  ACH515_09235 [XJS25470.1]
  ACH515_01405 [XJS24110.1]
CE14
  ACH515_06135 (MshB) [XJS24949.1]
  ACH515_14385 (McA) [XJS22395.1]
CBM2
  ACH515_10860 [XJS25742.1]
CBM48+GH13
  ACH515_13150 (GlgX) [XJS22182.1]
  ACH515_13160 (TreZ) [XJS22184.1]
  ACH515_02635 (GlgX) [XJS24326.1]
  ACH515_07075 (GlgB) [XJS25112.1]